Protein homeostasis > proteolysis > metallopeptidase activities > FtsH endopeptidase activities > FtsH mitochondrial protease complexes > i-AAA protease activities > ATP-dependent metalloprotease (FtsH4/11)
Beta vulgaris subsp. vulgaris, MapMan bin assignment (MapMan store resource 534)

Identifier: 19.4.5.8.1.1.1
Parent bin: Protein homeostasis > proteolysis > metallopeptidase activities > FtsH endopeptidase activities > FtsH mitochondrial protease complexes > i-AAA protease activities

Genes assigned to this bin (2):
- bv3_052420_adse
- bv2_034580_eeiz
